A KEGG organism pathway
Organism: Kryptolebias marmoratus (mangrove rivulus) (Eukaryotes > Animals > Fishes > other Teleostei)
The steps and any description are KEGG's general ones. This genome's genes are matched to them by orthology.

Reactions:
- UDP-alpha-D-galactose + Procollagen 5-hydroxy-L-lysine <=> UDP + 5-(D-Galactosyloxy)-L-lysine-procollagen (R03380, EC 2.4.1.50). Catalysed by collagen beta-1,O-galactosyltransferase: colgalt2b (108230541), cercam (108232547), colgalt1a (108241271), 108241427; lysyl hydroxylase/galactosyltransferase/glucosyltransferase: plod3 (108229421).
- UDP-glucose + 5-(D-Galactosyloxy)-L-lysine-procollagen <=> UDP + 1,2-D-Glucosyl-5-D-(galactosyloxy)-L-lysine-procollagen (R04491, EC 2.4.1.66). Catalysed by lysyl hydroxylase/galactosyltransferase/glucosyltransferase: plod3.
- UDP-N-acetyl-D-galactosamine + [Protein]-L-serine <=> UDP + Tn antigen (R05907, EC 2.4.1.41). Catalysed by polypeptide N-acetylgalactosaminyltransferase: galnt11 (108228254), 108231995, galnt8b.2 (108233290), galnt9 (108235006), galnt2 (108237309), 108237458, 108237479, galnt16 (108237664), galnt3 (108240773), galnt13 (108240789), 108240807, galnt1 (108241156), galnt12 (108241901), galnt4 (108242015), 108243441, galnt6 (108244603), 108245644, 108245654, galnt7 (108246924), galnt14 (108247063), galnt17 (108248382), galnt18b (108250133).
- UDP-D-galactose + Tn antigen <=> UDP + Thomsen-Friedenreich antigen (R05908, EC 2.4.1.122). Catalysed by glycoprotein-N-acetylgalactosamine 3-beta-galactosyltransferase: c1galt1lb (108235736), c1galt1la (108244574); C1GALT1-specific chaperone 1: c1galt1c1 (108231219).
- Dolichyl phosphate D-mannose + [Protein]-L-serine <=> Dolichyl phosphate + G13027 (R07620, EC 2.4.1.109). Catalysed by dolichyl-phosphate-mannose-protein mannosyltransferase: pomt2 (108232734), pomt1 (108248072).
- UDP-D-xylose + G13051 <=> UDP + G03532 (R09290, EC 2.4.2.42). Catalysed by UDP-D-xylose:beta-D-glucoside alpha-1,3-D-xylosyltransferase: 108229894, gxylt1b (108235031), gxylt2 (108242220).
- GDP-L-fucose + [Protein]-L-serine <=> GDP + G13052 (R09295, EC 2.4.1.221). Catalysed by peptide-O-fucosyltransferase: pofut2 (108240390), pofut1 (108250037).
- UDP-N-acetyl-D-glucosamine + G13052 <=> UDP + G13053 (R09296, EC 2.4.1.222). Catalysed by fringe: mfng (108237295), rfng (108245159), 108245271, lfng (108246120).
- CMP-N-acetylneuraminate + G13054 <=> CMP + G05914 (R09297, EC 2.4.3.6). Catalysed by N-acetyllactosaminide alpha-2,3-sialyltransferase (sialyltransferase 6): st3gal3b (108244505).
- CMP-N-acetylneuraminate + G13054 <=> CMP + G10982 (R09298, EC 2.4.3.1). Catalysed by beta-galactoside alpha-2,6-sialyltransferase (sialyltransferase 1): 108243592, 108243597; beta-galactoside alpha-2,6-sialyltransferase (sialyltransferase 2): st6gal2a (108232466).
- UDP-D-galactose + G13053 <=> UDP + G13054 (R09299, EC 2.4.1.-). Catalysed by beta-1,4-galactosyltransferase 1: 108243995, b4galt1l (108248973), 108249546, 108250944; beta-1,4-galactosyltransferase 2: b4galt2 (108241697); beta-1,4-galactosyltransferase 3: b4galt3 (108235243), si:dkey-199f5.8 (108251055).
- UDP-N-acetyl-D-glucosamine + [Protein]-L-serine <=> UDP + G12573 (R09304, EC 2.4.1.255). Catalysed by protein O-GlcNAc transferase: ogt.1 (108240572); EGF domain-specific O-GlcNAc transferase: eogt (108244079).
- UDP-D-glucose + [Protein]-L-serine <=> UDP + G13051 (R09315, EC 2.4.1.376). Catalysed by EGF-domain serine glucosyl/xylosyltransferase: poglut1 (108245685).
- UDP-D-glucose + G13052 <=> UDP + G10981 (R09316, EC 2.4.1.-). Catalysed by UDP-glucose:O-linked fucose beta-1,3-glucosyltransferase: b3glcta (108235972), b3glctb (108236918).
- UDP-D-xylose + G03532 <=> UDP + G10913 (R12637, EC 2.4.2.62). Catalysed by xylosyl alpha-1,3-xylosyltransferase: xxylt1 (108234396).

Other genes on the map:
- pofut4 (108242071): peptide-O-fucosyltransferase [K11257; EC 2.4.1.221]

This pathway is Other types of O-glycan biosynthesis - Kryptolebias marmoratus (mangrove rivulus).
KEGG pathway kmr00514
Class: Metabolism > Glycan biosynthesis and metabolism

O-linked glycosylation is the attachment of monosaccharides to the hydroxyl groups of amino acids, mostly serine and threonine, and is found in eukaryotes, archaea and bacteria. O-glycans exhibit diverse types of modifications where the innermost monosaccharide is N-acetylgalactosamine (map00512), mannose in mammals (map00515), and others (this map) including N-acetylglucosamine, fucose, glucose, galactose, mannose in yeast and arabinose in plants.
